Pentose and glucuronate interconversion in Allomuricauda ruestringensis DSM 13258

Class: Carbohydrate metabolism. Proteins placed by automatic annotation (unreviewed entries).

Member: mannonate dehydratase (EC 4.2.1.8). Genes: uxuA (Murru_2758, G2PIN9)
  D-mannonate = 2-dehydro-3-deoxy-D-gluconate + H2O [RHEA:20097]
Member: glucuronate isomerase (EC 5.3.1.12). Genes: uxaC (Murru_2759, G2PIP0)
  aldehydo-D-galacturonate = keto-D-tagaturonate [RHEA:27702]
  D-glucuronate = D-fructuronate [RHEA:13049]
